Pfreii (Penicillium-GEMs), a genome-scale metabolic model of Penicillium freii: subsystems with one or two reactions (part 3 of 4)
The model file names no subsystems; reactions are grouped by the subsystem or pathway that their identifiers have in BiGG, VMH, KEGG or MetaCyc, so a group may be only a fragment of its pathway.

- H2O + S-adenosyl-L-homocysteine => adenosine (ADENOSINE_CCO-CYTOSOL) + L-homocysteine. no name ENZRXN-12143, encoded by KUM61685.1.
Subsystem: L-methionine degradation I (to L-homocysteine)

- acetoin + CoA + NAD+ => H+ (PROTON_CCO-CYTOSOL) + acetyl-CoA + NADH + acetaldehyde. no name ENZRXN-15350, encoded by KUM61108.1 or KUM65986.1.
Subsystem: acetoin degradation

- 2-oxoglutarate + H+ (PROTON_CCO-CYTOSOL) + L-glutamine (GLN_CCO-CYTOSOL) + NADH => NAD+ + 2 L-glutamate (GLT_CCO-CYTOSOL). no name ENZRXN-13991, encoded by KUM63302.1.
Subsystem: L-glutamate biosynthesis IV

- NADP+ + pyridoxine <=> H+ (PROTON_CCO-CYTOSOL) + pyridoxal + NADPH. no name ENZRXN3O-11284, encoded by KUM61688.1.
Subsystem: pyridoxal 5'-phosphate salvage II (plants)

- an acyl-L-alanyl-glycyl-[SfmB peptidyl-carrier-protein] + 3O,4-dimethyl,5-hydroxy L-tyrosyl-[SfmC peptidyl-carrier-protein] + 2 NADPH => a holo-[SfmB peptidyl-carrier-protein] + 2 NADP+ + H2O + a holo-[SfmC peptidyl-carrier-protein] + presaframycin. no name ENZRXN-23893, encoded by KUM64061.1 or KUM64090.1.
- ATP (ATP_CCO-CYTOSOL) + 4O,5-dimethyl,3-hydroxy L-tyrosine + a holo-[SfmC peptidyl-carrier-protein] => AMP + diphosphate + 3O,4-dimethyl,5-hydroxy L-tyrosyl-[SfmC peptidyl-carrier-protein]. no name ENZRXN-23892, encoded by KUM64061.1 or KUM64090.1.
Subsystem: saframycin A biosynthesis

- sulfoacetaldehyde + NADPH + H+ (PROTON_CCO-CYTOSOL) => isethionate + NADP+. no name ENZRXN-18715, encoded by KUM59621.1.
Subsystem: sulfoacetaldehyde degradation III

- H+ (PROTON_CCO-CYTOSOL) + 1-deoxy-11-oxopentalenate + oxygen (OXYGEN-MOLECULE_CCO-CYTOSOL) + NADPH => NADP+ + H2O + pentalenolactone D. no name ENZRXN-19594, encoded by KUM57844.1.
Subsystem: pentalenolactone biosynthesis

- ATP (ATP_CCO-CYTOSOL) + (R)-pantothenate => ADP (ADP_CCO-CYTOSOL) + (R)-4'-phosphopantothenate + H+ (PROTON_CCO-CYTOSOL). type III pantothenate kinase, encoded by KUM63101.1.
- L-cysteine (CYS_CCO-CYTOSOL) + (R)-4'-phosphopantothenate + ATP (ATP_CCO-CYTOSOL) => H+ (PROTON_CCO-CYTOSOL) + R-4'-phosphopantothenoyl-L-cysteine + diphosphate + AMP. no name ENZRXN66-19821, encoded by KUM63105.1.
Subsystem: superpathway of coenzyme A biosynthesis III (mammals)

- xanthine (XANTHINE_CCO-CYTOSOL) + 5-phospho-alpha-D-ribose 1-diphosphate => XMP + diphosphate. no name XANPRIBOSYLTRAN-ENZRXN, encoded by KUM58765.1.
Subsystem: xanthine and xanthosine salvage

- xylitol + NAD+ => D-xylulose + H+ (PROTON_CCO-CYTOSOL) + NADH. no name ENZRXN-14041, encoded by KUM58428.1.
Subsystem: xylitol degradation

- H2O + L-arginine (ARG_CCO-CYTOSOL) => urea (UREA_CCO-CYTOSOL) + L-ornithine (L-ORNITHINE_CCO-CYTOSOL). no name ENZRXN-16766, encoded by KUM64391.1.
Subsystem: L-arginine degradation VII (arginase 3 pathway)

- ATP (ATP_CCO-CYTOSOL) + phenylacetate + CoA => diphosphate + AMP + phenylacetyl-CoA. no name ENZRXN-12716, encoded by KUM60162.1.
Subsystem: anaerobic aromatic compound degradation (Thauera aromatica)

- ATP (ATP_CCO-CYTOSOL) + 4-(cytidine 5'-diphospho)-2-C-methyl-D-erythritol => H+ (PROTON_CCO-CYTOSOL) + ADP (ADP_CCO-CYTOSOL) + 2-phospho-4-(cytidine 5'-diphospho)-2-C-methyl-D-erythritol. no name ENZRXN0-273, encoded by KUM60782.1.
- 2-phospho-4-(cytidine 5'-diphospho)-2-C-methyl-D-erythritol => CMP + 2-C-methyl-D-erythritol-2,4-cyclodiphosphate. no name ENZRXN-12478, encoded by KUM60785.1.
Subsystem: methylerythritol phosphate pathway I

- 2-hydroxy-1,4-benzoquinone + 2 H+ (PROTON_CCO-CYTOSOL) + NADH => NAD+ + hydroxyquinol. no name ENZRXN-18466, encoded by KUM60722.1.
Subsystem: 4-nitrophenol degradation II

- catechol + oxygen (OXYGEN-MOLECULE_CCO-CYTOSOL) => cis,cis-muconate + 2 H+ (PROTON_CCO-CYTOSOL). no name ENZRXN-16125, encoded by KUM60458.1.
- (4,5-dihydro-5-oxofuran-2-yl)-acetate + H2O => H+ (PROTON_CCO-CYTOSOL) + 3-oxoadipate. no name ENZRXN-3368, encoded by KUM59691.1.
Subsystem: catechol degradation to beta-ketoadipate

- ATP (ATP_CCO-CYTOSOL) + CMP => CDP + ADP (ADP_CCO-CYTOSOL). no name ENZRXN3O-11532, encoded by KUM61072.1.
- CDP + ATP (ATP_CCO-CYTOSOL) => CTP + ADP (ADP_CCO-CYTOSOL). no name CDPKIN-ENZRXN, encoded by KUM60669.1.
Subsystem: superpathway of pyrimidine ribonucleosides salvage

- NADP+ + H+ (PROTON_CCO-PERI-BAC) + NADH => NADPH + NAD+ + H+ (PROTON_CCO-CYTOSOL). no name PYRNUTRANSHYDROGEN-ENZRXN, encoded by KUM65106.1.
- NAD+ + ATP (ATP_CCO-CYTOSOL) => ADP (ADP_CCO-CYTOSOL) + H+ (PROTON_CCO-CYTOSOL) + NADP+. no name ENZRXN3O-11095, encoded by KUM62899.1 or KUM66576.1.
Subsystem: NAD phosphorylation and dephosphorylation

- H2O + 1-18:1-2-lysophosphatidylethanolamine => oleate + H+ (PROTON_CCO-CYTOSOL) + sn-glycero-3-phosphoethanolamine. no name ENZRXN-22409, encoded by KUM64571.1.
- sn-glycero-3-phosphoethanolamine + H2O => sn-glycerol 3-phosphate + H+ (PROTON_CCO-CYTOSOL) + ethanolamine. glycerophosphorylethanolamine phosphodiesterase, encoded by KUM56719.1.
Subsystem: phospholipid remodeling (phosphatidylethanolamine, yeast)

- CoA + (R)-mevalonate + 2 NAD+ => 2 NADH + (S)-3-hydroxy-3-methylglutaryl-CoA + 2 H+ (PROTON_CCO-CYTOSOL). no name ENZRXN-12270, encoded by KUM63873.1.
Subsystem: mevalonate degradation

- galactitol + NAD+ <=> H+ (PROTON_CCO-CYTOSOL) + NADH + L-xylo-3-hexulose. no name ENZRXN-18647, encoded by KUM57932.1.
- L-xylo-3-hexulose + H+ (PROTON_CCO-CYTOSOL) + NADPH <=> NADP+ + D-sorbitol. no name ENZRXN-22829, encoded by KUM59246.1.
Subsystem: D-galactose degradation IV

- UTP + N-acetyl-alpha-D-galactosamine 1-phosphate + H+ (PROTON_CCO-CYTOSOL) <=> UDP-N-acetyl-alpha-D-galactosamine + diphosphate. no name RXN-13760, encoded by KUM63771.1.
Subsystem: UDP-N-acetyl-D-galactosamine biosynthesis III

- H2O + N-acetyl-beta-muramate 6-phosphate => (R)-lactate + N-acetyl-D-glucosamine 6-phosphate. no name ENZRXN0-5921, encoded by KUM61522.1.
Subsystem: anhydromuropeptides recycling I

- a large peptide (20 AA) + H2O => a small peptide. no name ENZRXN-17426, encoded by KUM61976.1.
Subsystem: hemoglobin degradation

- (2E,5Z)-tetradecenoyl-CoA => 3-trans,5-cis-tetradecadienoyl-CoA. no name ENOYL-COA-DELTA-ISOM-ENZRXN, encoded by KUM56121.1 or KUM63620.1.
Subsystem: oleate beta-oxidation (thioesterase-dependent, yeast)

- FMNH2 + oxygen (OXYGEN-MOLECULE_CCO-CYTOSOL) + dibenzothiophene => dibenzothiophene-5-oxide + H+ (PROTON_CCO-CYTOSOL) + FMN + H2O. no name ENZRXN-563, encoded by KUM58766.1.
- FMNH2 + oxygen (OXYGEN-MOLECULE_CCO-CYTOSOL) + dibenzothiophene-5-oxide => H+ (PROTON_CCO-CYTOSOL) + FMN + dibenzothiophene-5,5-dioxide + H2O. no name ENZRXN-24497, encoded by KUM58766.1.
Subsystem: dibenzothiophene desulfurization

- ATP (ATP_CCO-CYTOSOL) + L-glutamate (GLT_CCO-CYTOSOL) => ADP (ADP_CCO-CYTOSOL) + gamma-L-glutamyl 5-phosphate. no name ENZRXN-7941, encoded by KUM64439.1.
- gamma-L-glutamyl 5-phosphate + NADPH + H+ (PROTON_CCO-CYTOSOL) => L-glutamate-5-semialdehyde + phosphate (Pi_CCO-CYTOSOL) + NADP+. no name GLUTSEMIALDEHYDROG-ENZRXN, encoded by KUM58597.1.
Subsystem: L-ornithine biosynthesis II

- (3R)-hydroxydecanoyl-CoA <=> H2O + trans-dec-2-enoyl-CoA. no name ENZRXN-22038, encoded by KUM58769.1.
- a trans-3-enoyl-CoA => a trans-2-enoyl-CoA. no name ENZRXNQT-10753, encoded by KUM56121.1 or KUM63620.1.
Subsystem: unsaturated, even numbered fatty acid beta-oxidation

- L-arginine (ARG_CCO-CYTOSOL) + oxygen (OXYGEN-MOLECULE_CCO-CYTOSOL) + 2-oxoglutarate => CO2 + H+ (PROTON_CCO-CYTOSOL) + succinate (SUC_CCO-CYTOSOL) + guanidinium + H2O + (S)-1-pyrroline-5-carboxylate. no name RXN-13396, encoded by KUM66907.1.
Subsystem: ethylene biosynthesis IV (engineered)

- L-cysteine (CYS_CCO-CYTOSOL) + a reduced electron acceptor + MoO2-molybdopterin cofactor => L-alanine (L-ALPHA-ALANINE_CCO-CYTOSOL) + H2O + an oxidized electron acceptor + thio-molybdenum cofactor. no name ENZRXN-13285, encoded by KUM59924.1.
Subsystem: thio-molybdenum cofactor biosynthesis

- H+ (PROTON_CCO-CYTOSOL) + acrylate + CoA => H2O + acryloyl-CoA. no name ENZRXN-17194, encoded by KUM57734.1.
Subsystem: acrylate degradation

- acetylcholine + H2O => H+ (PROTON_CCO-CYTOSOL) + acetate + choline (CHOLINE_CCO-CYTOSOL). no name ENZRXN-19571, encoded by KUM63826.1.
Subsystem: Glycerophospholipid metabolism

- a menaquinol + an oxidized c-type cytochrome => a reduced c-type cytochrome + 2 H+ (PROTON_CCO-IN) + a menaquinone. menaquinol-cytochrome c reductase, encoded by KUM66830.1.
Subsystem: formate to nitrite electron transfer

- NAD+ + no name D-arabinofuranose => H+ (PROTON_CCO-CYTOSOL) + D-arabinono-1,4-lactone + NADH. no name ENZRXN3O-51, encoded by KUM62164.1.
- D-arabinono-1,4-lactone + oxygen (OXYGEN-MOLECULE_CCO-CYTOSOL) => hydrogen peroxide + dehydro-D-arabinono-1,4-lactone. no name ENZRXN3O-1478, encoded by KUM66207.1.
Subsystem: dehydro-D-arabinono-1,4-lactone biosynthesis

- H+ (PROTON_CCO-CYTOSOL) + NADPH + aldehydo-D-galacturonate => aldehydo-L-galactonate + NADP+. no name ENZRXN-17739, encoded by KUM64074.1.
Subsystem: L-ascorbate biosynthesis V

- H+ (PROTON_CCO-CYTOSOL) + dCMP + H2O => ammonium (AMMONIUM_CCO-CYTOSOL) + dUMP. no name ENZRXN3O-1203, encoded by KUM59330.1.
Subsystem: pyrimidine deoxyribonucleotides biosynthesis from CTP

- 2-oxoglutaramate + H2O => 2-oxoglutarate + ammonium (AMMONIUM_CCO-CYTOSOL). no name ENZRXN-22924, encoded by KUM65321.1.
Subsystem: nicotine degradation I (pyridine pathway)

- oxygen (OXYGEN-MOLECULE_CCO-CYTOSOL) + 4-hydroxyacetophenone + NAD(P)H => H2O + NAD(P)+ + 4-hydroxyphenylacetate. no name _1.14.13.84-RXN, encoded by KUM59901.1.
Subsystem: Bisphenol degradation

- alpha,alpha-trehalose (TREHALOSE_CCO-CYTOSOL) + phosphate (Pi_CCO-CYTOSOL) => alpha-D-glucopyranose (ALPHA-GLUCOSE_CCO-CYTOSOL) + alpha-D-glucopyranose 1-phosphate. no name ENZRXN-6087, encoded by KUM64065.1.
Subsystem: trehalose degradation V

- 4-nitrobenzyl alcohol + oxygen (OXYGEN-MOLECULE_CCO-CYTOSOL) => hydrogen peroxide + 4-nitrobenzaldehyde. no name ENZRXN-2203, encoded by KUM59710.1.
Subsystem: 4-nitrotoluene degradation I

- H2O + NAD+ + glycolaldehyde => 2 H+ (PROTON_CCO-CYTOSOL) + glycolate + NADH. no name GLYCOLALD-DEHYDROG-ENZRXN, encoded by KUM58906.1.
Subsystem: D-arabinose degradation I

- S-adenosyl-L-methionine + an L-1-phosphatidylethanolamine => a phosphatidyl-N-methylethanolamine + S-adenosyl-L-homocysteine + H+ (PROTON_CCO-CYTOSOL). no name ENZRXN-19324, encoded by KUM66972.1.
Subsystem: phosphatidylcholine biosynthesis V

- H2O + 2-trans, 4-trans-undecadienoyl-CoA => (3R)-hydroxy, 4-trans-undecenoyl-CoA. enoyl-CoA hydratase, encoded by KUM58769.1.
Subsystem: 10-trans-heptadecenoyl-CoA degradation (MFE-dependent, yeast)

- CoA + an [apo BCAA dehydrogenase E2 protein] N6-S-[2-methylpropanoyl]dihydrolipoyl-L-lysine => isobutanoyl-CoA + an [apo BCAA dehydrogenase E2 protein] N6-dihydrolipoyl-L-lysine. no name ENZRXN-12523, encoded by KUM60216.1.
Subsystem: 2-oxoisovalerate decarboxylation to isobutanoyl-CoA

- (R)-2-hydroxyglutarate + NAD+ <=> NADH + 2-oxoglutarate + H+ (PROTON_CCO-CYTOSOL). no name ENZRXN-1323, encoded by KUM62797.1 or KUM62798.1.
Subsystem: L-glutamate degradation V (via hydroxyglutarate)

- 3-sulfolactaldehyde + H+ (PROTON_CCO-CYTOSOL) + NADH => 3-sulfopropanediol + NAD+. no name ENZRXN0-7824, encoded by KUM60336.1.
Subsystem: sulfoquinovose degradation I

- H2O + NAD+ + L-glutamate-5-semialdehyde => NADH + L-glutamate (GLT_CCO-CYTOSOL) + 2 H+ (PROTON_CCO-CYTOSOL). no name PYRROLINECARBDEHYDROG-ENZRXN, encoded by KUM60958.1.
Subsystem: L-arginine degradation I (arginase pathway)

- NADH + oxygen (OXYGEN-MOLECULE_CCO-CYTOSOL) + 2,2'-dihydroxybiphenyl + H+ (PROTON_CCO-CYTOSOL) => NAD+ + H2O + 2,2',3-trihydroxybiphenyl. 2,2'-dihydroxybiphenyl-3-monooxygenase, encoded by KUM56236.1.
- NADH + oxygen (OXYGEN-MOLECULE_CCO-CYTOSOL) + 2,2',3-trihydroxybiphenyl + H+ (PROTON_CCO-CYTOSOL) => 2,2',3,3'-tetrahydroxybiphenyl + NAD+ + H2O. trihydroybiphenyl 3'-monooxygenase, encoded by KUM56236.1.
Subsystem: 2,2'-dihydroxybiphenyl degradation

- trans-4-hydroxy-L-proline <=> cis-4-hydroxy-D-proline. no name ENZRXN-18106, encoded by KUM64979.1.
Subsystem: trans-4-hydroxy-L-proline degradation II

- L-valine (VAL_CCO-CYTOSOL) + 2-oxoglutarate <=> 3-methyl-2-oxobutanoate + L-glutamate (GLT_CCO-CYTOSOL). no name ENZRXN-12069, encoded by KUM60543.1 or KUM58872.1.
Subsystem: L-alanine biosynthesis I

- ATP (ATP_CCO-CYTOSOL) + CoA + sulfoacetate => sulfoacetyl-CoA + AMP + diphosphate. no name ENZRXN-18153, encoded by KUM58013.1.
Subsystem: sulfoacetate degradation

- acetyl-CoA + 3,15-diacetoxyscirpenol => CoA + 3,4,15-triacetoxyscirpenol. 3,15-diacetoxyscirpenol acetyltransferase, encoded by KUM59071.1 or KUM60150.1.
- H+ (PROTON_CCO-CYTOSOL) + NADPH + oxygen (OXYGEN-MOLECULE_CCO-CYTOSOL) + 3,4,15-triacetoxyscirpenol => 3-acetylneosolaniol + NADP+ + H2O. no name ENZRXN-24256, encoded by KUM62991.1.
Subsystem: superpathway of trichothecene biosynthesis

- (S)-scoulerine + an oxidized electron acceptor + oxygen (OXYGEN-MOLECULE_CCO-CYTOSOL) + H+ (PROTON_CCO-CYTOSOL) => dehydroscoulerine + hydrogen peroxide + a reduced electron acceptor. reticuline oxidase, encoded by KUM65080.1.
Subsystem: dehydroscoulerine biosynthesis

- an electron-transfer quinone + L-proline (PRO_CCO-CYTOSOL) => (S)-1-pyrroline-5-carboxylate + H+ (PROTON_CCO-CYTOSOL) + an electron-transfer quinol. no name ENZRXN-10941, encoded by KUM60966.1.
- L-glutamine (GLN_CCO-CYTOSOL) + H2O => ammonium (AMMONIUM_CCO-CYTOSOL) + L-glutamate (GLT_CCO-CYTOSOL). no name ENZRXN0-2802, encoded by KUM56790.1.
Subsystem: L-citrulline biosynthesis

- a guanine34 in tRNA + queuine <=> a queuosine34 in tRNA + guanine (GUANINE_CCO-CYTOSOL). no name QUEUOSINE-TRNA-RIBOSYLTRANSFERASE-RXN, encoded by KUM58327.1.
Subsystem: queuosine biosynthesis II (queuine salvage)

- taurine + pyruvate => sulfoacetaldehyde + L-alanine (L-ALPHA-ALANINE_CCO-CYTOSOL). no name ENZRXN-3743, encoded by KUM64135.1 or KUM64931.1.
Subsystem: taurine degradation I

- spermine + H2O + oxygen (OXYGEN-MOLECULE_CCO-CYTOSOL) => 3-aminopropanal + spermidine + hydrogen peroxide. no name ENZRXN-15805, encoded by KUM63984.1.
Subsystem: beta-alanine biosynthesis IV

- oxygen (OXYGEN-MOLECULE_CCO-CYTOSOL) + H+ (PROTON_CCO-CYTOSOL) + 1,3,7-trimethylurate + NADH => 1,3,7-trimethyl-5-hydroxyisourate + NAD+ + H2O. trimethylurate monooxygenase, encoded by KUM56362.1 or KUM56884.1 or KUM57965.1.
Subsystem: caffeine degradation V (bacteria, via trimethylurate)

- taurine + 2-oxoglutarate + oxygen (OXYGEN-MOLECULE_CCO-CYTOSOL) => succinate (SUC_CCO-CYTOSOL) + H+ (PROTON_CCO-CYTOSOL) + CO2 + sulfite + 2-aminoacetaldehyde. no name ENZRXN-203, encoded by KUM57133.1 or KUM59739.1 or KUM60160.1 or KUM61547.1 or KUM62384.1 or KUM65630.1.
Subsystem: superpathway of taurine degradation

- succinate semialdehyde + H2O + NAD(P)+ => NAD(P)H + succinate (SUC_CCO-CYTOSOL) + 2 H+ (PROTON_CCO-CYTOSOL). no name ENZRXN-17932, encoded by KUM56856.1 or KUM58997.1.
Subsystem: 4-aminobutanoate degradation III

- H+ (PROTON_CCO-CYTOSOL) + oxygen (OXYGEN-MOLECULE_CCO-CYTOSOL) + tetracycline + NADPH => 11a-hydroxytetracycline + NADP+ + H2O. no name ENZRXN-25017, encoded by KUM55849.1.
Subsystem: tetracycline resistance

- ATP (ATP_CCO-CYTOSOL) + (S)-NADPHX <=> ADP (ADP_CCO-CYTOSOL) + phosphate (Pi_CCO-CYTOSOL) + H+ (PROTON_CCO-CYTOSOL) + NADPH. no name ENZRXN-20094, encoded by KUM58827.1.
Subsystem: NADPH repair (eukaryotes)

- GDP-alpha-D-mannose + a dolichyl phosphate => a dolichyl beta-D-mannosyl phosphate + GDP. no name ENZRXN-7441, encoded by KUM59520.1.
- a dolichyl beta-D-mannosyl phosphate + a [protein]-(L-serine/L-threonine) <=> a dolichyl phosphate + H+ (PROTON_CCO-CYTOSOL) + a [protein]-O-D-mannosyl-(L-serine/L-threonine). no name _2.4.1.109-RXN, encoded by KUM55760.1 or KUM57482.1 or KUM62234.1.
Subsystem: protein O-mannosylation I (yeast)

- NADP+ + D-threo-isocitrate (THREO-DS-ISO-CITRATE_CCO-CYTOSOL) <=> NADPH + 2-oxoglutarate + CO2. no name ENZRXN66-685, encoded by KUM62214.1.
- acetyl-CoA + oxaloacetate (OXALACETIC_ACID_CCO-MIT-LUM) + Water mitochondrion => citrate (CIT_CCO-MIT-LUM) + CoA + H+ (PROTON_CCO-MIT-LUM). no name, no gene assigned.
Subsystem: mixed acid fermentation

- H2O + pppGpp => H+ (PROTON_CCO-CYTOSOL) + phosphate (Pi_CCO-CYTOSOL) + ppGpp. no name PPPGPPHYDRO-ENZRXN, encoded by KUM66421.1.
Subsystem: ppGpp biosynthesis

- ATP (ATP_CCO-CYTOSOL) + N-methylhydantoin + 2 H2O => phosphate (Pi_CCO-CYTOSOL) + 2 H+ (PROTON_CCO-CYTOSOL) + N-carbamoylsarcosine + ADP (ADP_CCO-CYTOSOL). no name ENZRXN-11342, encoded by KUM61450.1.
Subsystem: creatinine degradation II

- H2O + a glycerophosphodiester => H+ (PROTON_CCO-CYTOSOL) + sn-glycerol 3-phosphate + an alcohol. no name GLYCPDIESTER-PERI-ENZRXN, encoded by KUM62403.1.
Subsystem: glycerophosphodiester degradation

- hydroxyquinol + oxygen (OXYGEN-MOLECULE_CCO-CYTOSOL) => 2-maleylacetate + 2 H+ (PROTON_CCO-CYTOSOL). 4-hydroxycatechol 1,2-dioxygenase, encoded by KUM65284.1.
- NADPH + oxygen (OXYGEN-MOLECULE_CCO-CYTOSOL) + H+ (PROTON_CCO-CYTOSOL) + resorcinol => H2O + NADP+ + hydroxyquinol. no name ENZRXN-24704, encoded by KUM60890.1.
Subsystem: resorcinol degradation

- a [glycerolipid]-oleate + 2 H+ (PROTON_CCO-CYTOSOL) + 2 a ferrocytochrome b5 + oxygen (OXYGEN-MOLECULE_CCO-CYTOSOL) => a [glycerolipid]-linoleate + 2 a ferricytochrome b5 + 2 H2O. no name ENZRXN-23451, encoded by KUM59072.1.
Subsystem: linoleate biosynthesis I (plants)

- (2S,3S)-2-methylcitrate => cis-2-methylaconitate + H2O. no name ENZRXN0-1501, encoded by KUM64789.1.
Subsystem: 2-methylcitrate cycle I

- 4 H+ (PROTON_CCO-CYTOSOL) + uroporphyrinogen-III => coproporphyrinogen III + 4 CO2. no name ENZRXN-12205, encoded by KUM62420.1.
Subsystem: heme b biosynthesis II (anaerobic)

- a reduced electron acceptor + 2-naphthoyl-CoA => 5,6-dihydro-2-naphthoyl-CoA + an oxidized electron acceptor. 2-naphthoyl-coenzyme A reductase, encoded by KUM65179.1.
Subsystem: naphthalene degradation (anaerobic)

- L-serine (SER_CCO-CYTOSOL) + acetyl-CoA => O-acetyl-L-serine + CoA. no name ENZRXN-1644, encoded by KUM64704.1.
- O-acetyl-L-serine + hydrogen sulfide => L-cysteine (CYS_CCO-CYTOSOL) + acetate + H+ (PROTON_CCO-CYTOSOL). no name ENZRXN-21723, encoded by KUM60575.1 or KUM59785.1 or KUM66925.1.
Subsystem: L-cysteine biosynthesis I

- CoA + 3alpha,7alpha,12alpha-trihydroxy-24-oxo-5-beta-cholestanoyl CoA => choloyl-CoA + propanoyl-CoA. no name ENZRXN-15816, encoded by KUM56619.1 or KUM63197.1.
- 3alpha,7alpha-dihydroxy-24-oxo-5beta-cholestanoyl CoA + CoA => propanoyl-CoA + chenodeoxycholoyl-CoA. no name ENZRXN-15613, encoded by KUM56619.1 or KUM63197.1.
Subsystem: bile acid biosynthesis, neutral pathway

- NAD+ + perillyl aldehyde + H2O <=> perillate + NADH + 2 H+ (PROTON_CCO-CYTOSOL). perillyl aldehyde dehydrogenase, encoded by KUM59131.1.
Subsystem: Limonene and pinene degradation

- D-ribulose 5-phosphate => aldehydo-D-arabinose 5-phosphate. no name DARAB5PISOM-ENZRXN, encoded by KUM60953.1.
Subsystem: superpathway of (Kdo)2-lipid A biosynthesis

- C30 botryococcene + S-adenosyl-L-methionine => S-adenosyl-L-homocysteine + H+ (PROTON_CCO-CYTOSOL) + showacene. botryococcene c-methyltransferase, encoded by KUM56772.1.
- S-adenosyl-L-methionine + showacene => 3,20-dimethyl-1,2,21,22-tetradehydro-2,3,20,21-tetrahydrobotryococcene + S-adenosyl-L-homocysteine + H+ (PROTON_CCO-CYTOSOL). showacene c-methyltransferase, encoded by KUM56772.1.
Subsystem: botryococcenes and methylated squalene biosynthesis

- H2O + squalene => hopan-22-ol. no name ENZRXN-15723, encoded by KUM61726.1.
- squalene => hop-22(29)-ene. no name ENZRXN-20623, encoded by KUM61726.1.
Subsystem: diploterol and cycloartenol biosynthesis

- adenosine 5'-phosphosulfate + ATP (ATP_CCO-CYTOSOL) => 3'-phosphoadenylyl-sulfate + H+ (PROTON_CCO-CYTOSOL) + ADP (ADP_CCO-CYTOSOL). no name ENZRXN-12665, encoded by KUM63094.1.
Subsystem: sulfate activation for sulfonation

- ammonium (AMMONIUM_CCO-CYTOSOL) + hydrogencarbonate + 2 ATP (ATP_CCO-CYTOSOL) => phosphate (Pi_CCO-CYTOSOL) + 2 H+ (PROTON_CCO-CYTOSOL) + 2 ADP (ADP_CCO-CYTOSOL) + carbamoyl phosphate. no name ENZRXN-11686, encoded by KUM58012.1.
Subsystem: UREA CYCLE

- 4-carboxybenzyl alcohol + NAD+ => H+ (PROTON_CCO-CYTOSOL) + NADH + 4-carboxybenzaldehyde. no name ENZRXN-2141, encoded by KUM55566.1.
Subsystem: 4-toluenecarboxylate degradation

- H2O + oxygen (OXYGEN-MOLECULE_CCO-CYTOSOL) + S-(2E,6E)-farnesyl-L-cysteine => (2E,6E)-farnesal + L-cysteine (CYS_CCO-CYTOSOL) + hydrogen peroxide. no name ENZRXN-18092, encoded by KUM56663.1.
Subsystem: farnesylcysteine salvage pathway

- glycolate + oxygen (OXYGEN-MOLECULE_CCO-CYTOSOL) => hydrogen peroxide + glyoxylate. no name ENZRXNQT-9513, encoded by KUM59654.1 or KUM59656.1 or KUM61077.1.
- D-ribulose-1,5-bisphosphate + oxygen (OXYGEN-MOLECULE_CCO-CYTOSOL) => 2 H+ (PROTON_CCO-CYTOSOL) + 2-phosphoglycolate + 3-phospho-D-glycerate. D-ribulose-1,5-bisphosphate cleaving dioxygenase, no gene assigned.
Subsystem: photorespiration

- choline (CHOLINE_CCO-CYTOSOL) + oxygen (OXYGEN-MOLECULE_CCO-CYTOSOL) => hydrogen peroxide + betaine aldehyde. choline oxidase, encoded by KUM58745.1.
- H2O + oxygen (OXYGEN-MOLECULE_CCO-CYTOSOL) + betaine aldehyde => H+ (PROTON_CCO-CYTOSOL) + hydrogen peroxide + glycine betaine. Betaine aldehyde oxidase, encoded by KUM58745.1.
Subsystem: choline degradation II

- indole acetaldehyde + H2O + NAD+ => 2 H+ (PROTON_CCO-CYTOSOL) + NADH + indole-3-acetate. no name ENZRXN66-5921, encoded by KUM66473.1.
Subsystem: L-tryptophan degradation X (mammalian, via tryptamine)

- H2O + lauroyl-CoA (LAUROYLCOA-CPD_CCO-CYTOSOL) => H+ (PROTON_CCO-CYTOSOL) + laurate + CoA. no name ENZRXN-15171, encoded by KUM55872.1.
Subsystem: sporopollenin precursors biosynthesis

- pyridoxamine + oxygen (OXYGEN-MOLECULE_CCO-CYTOSOL) + H2O => pyridoxal + hydrogen peroxide + ammonium (AMMONIUM_CCO-CYTOSOL). no name RXN-14203, encoded by KUM66801.1.
Subsystem: Vitamin B6 metabolism

- a sterol + UDP-alpha-D-glucose => a sterol 3-beta-D-glucoside + H+ (PROTON_CCO-CYTOSOL) + UDP. no name ENZRXN-18691, encoded by KUM56660.1.
- UDP-alpha-D-glucose + solasodine => solasodine 3-O-beta-D-glucoside + UDP + H+ (PROTON_CCO-CYTOSOL). UDP-glucose:sterol 3-O-beta-D-glucosyltransferase, encoded by KUM65660.1.
Subsystem: solasodine glycosylation

- D-threo-isocitrate (THREO-DS-ISO-CITRATE_CCO-CYTOSOL) => succinate (SUC_CCO-CYTOSOL) + glyoxylate. no name ISOCITLYASE-ENZRXN, encoded by KUM55853.1.
Subsystem: TCA cycle IV (2-oxoglutarate decarboxylase)

- dCMP + ATP (ATP_CCO-CYTOSOL) => ADP (ADP_CCO-CYTOSOL) + dCDP. no name ENZRXN-21269, encoded by KUM61072.1.
Subsystem: pyrimidine deoxyribonucleotide phosphorylation

- hydrogencarbonate + propanoyl-CoA + ATP (ATP_CCO-CYTOSOL) <=> ADP (ADP_CCO-CYTOSOL) + phosphate (Pi_CCO-CYTOSOL) + (S)-methylmalonyl-CoA + H+ (PROTON_CCO-CYTOSOL). no name ENZRXN-14490, encoded by KUM60054.1 and KUM59727.1.
Subsystem: propanoyl CoA degradation I

- NADP+ + prostaglandin F2alpha <=> H+ (PROTON_CCO-CYTOSOL) + prostaglandin D2 + NADPH. no name ENZRXN66-1508, encoded by KUM60454.1 or KUM65803.1.
Subsystem: C20 prostanoid biosynthesis

- a (3E,5Z)-dodeca-3,5-dienoyl-[acp] + H+ (PROTON_CCO-CYTOSOL) + NADH => a (5Z)-dodec-5-enoyl-[acp] + NAD+. no name ENZRXN0-2882, encoded by KUM65988.1.
Subsystem: superpathway of unsaturated fatty acids biosynthesis (E. coli)

- L-valine (VAL_CCO-CYTOSOL) + L-cysteine (CYS_CCO-CYTOSOL) + L-2-aminoadipate + H2O + 3 ATP (ATP_CCO-CYTOSOL) => 3 H+ (PROTON_CCO-CYTOSOL) + N-[(5S)-5-amino-5-carboxypentanoyl]-L-cysteinyl-D-valine + 3 diphosphate + 3 AMP. no name ENZRXN-14188, encoded by KUM56020.1 or KUM57297.1 or KUM57410.1 or KUM58190.1 or KUM58202.1 or KUM59362.1 or KUM60087.1 or KUM60319.1 or KUM60690.1 or KUM60873.1 or KUM60920.1 or KUM61879.1 or KUM62352.1 or KUM65292.1 or KUM66410.1 or KUM66427.1 or KUM66689.1.
Subsystem: isopenicillin N biosynthesis

- daidzein + NADPH + H+ (PROTON_CCO-CYTOSOL) => NADP+ + (S)-dihydrodaidzein. no name ENZRXN-20033, encoded by KUM63145.1 or KUM65179.1.
Subsystem: coumestrol biosynthesis

- FMNH2 + oxygen (OXYGEN-MOLECULE_CCO-CYTOSOL) + methanesulfonate => sulfite + formaldehyde + H2O + FMN + 2 H+ (PROTON_CCO-CYTOSOL). no name ENZRXN-15462, encoded by KUM56945.1.
Subsystem: dimethyl sulfide degradation II (oxidation)

- NADPH + mithramycin DK + H+ (PROTON_CCO-CYTOSOL) => NADP+ + mithramycin. no name ENZRXN-20403, encoded by KUM58421.1.
Subsystem: mithramycin biosynthesis

- (R)-NADPHX => (S)-NADPHX. no name ENZRXN-20099, encoded by KUM64722.1.
Subsystem: NADPH repair (prokaryotes)

- NAD(P)+ + (S)-2-amino-6-oxohexanoate + H2O => NAD(P)H + 2 H+ (PROTON_CCO-CYTOSOL) + L-2-aminoadipate. no name ENZRXN66-6201, encoded by KUM66312.1.
Subsystem: L-lysine degradation XI (mammalian)

- UDP-alpha-D-glucose + an alpha-D-glucosyl-[glycogenin] => H+ (PROTON_CCO-CYTOSOL) + (1,4-alpha-D-glucosyl)n-glucosyl glucogenin + UDP. no name ENZRXN-12155, encoded by KUM62930.1.
- a [glycogenin] + UDP-alpha-D-glucose => an alpha-D-glucosyl-[glycogenin] + UDP + H+ (PROTON_CCO-OUT). no name ENZRXN-12145, encoded by KUM62930.1.
Subsystem: glycogen biosynthesis II (from UDP-D-Glucose)

- H+ (PROTON_CCO-CYTOSOL) + an oxidized thioredoxin + NADPH => a reduced thioredoxin + NADP+. no name ENZRXN-17184, encoded by KUM61239.1.
Subsystem: thioredoxin pathway

- a palmitoleoyl-[acp] + a malonyl-[acp] + H+ (PROTON_CCO-CYTOSOL) => a 3-oxo-cis-vacc-11-enoyl-[acp] + a holo-[acyl-carrier protein] + CO2. no name ENZRXN-15101, encoded by KUM58640.1.
- NADH + a (2-trans-11-cis)-vaccen-2-enoyl-[acp] + H+ (PROTON_CCO-CYTOSOL) => a cis-vaccenoyl-[acp] + NAD+. no name ENZRXN0-7706, encoded by KUM65988.1.
Subsystem: cis-vaccenate biosynthesis

- a 1,2-diacyl-3-O-(beta-D-glucopyranosyl)-sn-glycerol => a 1,2-diacyl-3-O-(beta-D-galactopyranosyl)-sn-glycerol. no name ENZRXN-23847, encoded by KUM61135.1.
Subsystem: galactolipid biosynthesis II

- (2E,6E)-farnesyl diphosphate => diphosphate + aristolochene. no name ENZRXN-19103, encoded by KUM65904.1.
Subsystem: Sesquiterpenoid and triterpenoid biosynthesis

- NAD+ + H2O + (S)-2-amino-6-oxohexanoate <=> NADH + 2 H+ (PROTON_CCO-CYTOSOL) + L-2-aminoadipate. no name ALLYSINE-DEHYDROG-RXN, no gene assigned.
Subsystem: Lysine degradation

- NADP+ + indole-3-ethanol <=> NADPH + H+ (PROTON_CCO-CYTOSOL) + indole acetaldehyde. no name _1.1.1.191-RXN, encoded by KUM62237.1.
Subsystem: Tryptophan metabolism

- H+ (PROTON_CCO-CYTOSOL) + CTP + formate => CO2 + H2O + dCTP. no name ENZRXN0-783, no gene assigned.
Subsystem: pyrimidine deoxyribonucleotides de novo biosynthesis II

- sphinganine (C20) + NADP+ <=> H+ (PROTON_CCO-CYTOSOL) + 3-dehydrosphinganine (C20) + NADPH. no name ENZRXN-19564, encoded by KUM64663.1.
Subsystem: sphingolipid biosynthesis (yeast)

- phosphate (Pi_CCO-CYTOSOL) + maltotetraose => alpha-D-glucopyranose 1-phosphate + maltotriose. no name MALDEXPHOSPHORYL-ENZRXN, encoded by KUM57317.1.
Subsystem: glycogen degradation I

- NADPH + H+ (PROTON_CCO-CYTOSOL) + (2E)-2-ethylidene-4-hydroxy-5-methyl-3(2H)-furanone => NADP+ + homofuraneol. no name ENZRXN-15112, encoded by KUM57954.1 or KUM62940.1 or KUM66384.1.
Subsystem: homofuraneol biosynthesis

- 2 3-hydroxyquinaldyl-D-cysteinyl-glycyl-[non-ribosomal peptide synthase] + 4 ATP (ATP_CCO-CYTOSOL) + 4 L-cysteine (CYS_CCO-CYTOSOL) + 4 S-adenosyl-L-methionine => 2 a non-ribosomal peptide synthase + 8 H+ (PROTON_CCO-CYTOSOL) + 4 S-adenosyl-L-homocysteine + 4 AMP + S-demethyl-thiocoraline dithiol + 4 diphosphate. no name ENZRXN-24337, encoded by KUM59101.1.
Subsystem: thiocoraline biosynthesis

- H2O + L-kynurenine => L-alanine (L-ALPHA-ALANINE_CCO-CYTOSOL) + anthranilate + H+ (PROTON_CCO-CYTOSOL). no name ENZRXN-16789, encoded by KUM60134.1 or KUM60198.1.
Subsystem: superpathway of aromatic compound degradation via 3-oxoadipate

- a trans2,cis-5-dienoyl-CoA => a trans3,cis-5-dienoyl-CoA. no name ENZRXN66-19018, encoded by KUM56121.1 or KUM63620.1.
Subsystem: fatty acid beta-oxidation V (unsaturated, odd number, di-isomerase-dependent)

- pyruvate + hydrogencarbonate + ATP (ATP_CCO-CYTOSOL) => oxaloacetate (OXALACETIC_ACID_CCO-CYTOSOL) + phosphate (Pi_CCO-CYTOSOL) + H+ (PROTON_CCO-CYTOSOL) + ADP (ADP_CCO-CYTOSOL). no name ENZRXN-14527, encoded by KUM58593.1.
Subsystem: incomplete reductive TCA cycle

- NAD+ + scyllo-inositol <=> H+ (PROTON_CCO-CYTOSOL) + NADH + scyllo-inosose. iolx, encoded by KUM56253.1 or KUM58831.1 or KUM62976.1 or KUM65847.1.
Subsystem: myo-, chiro- and scyllo-inositol degradation

- a 2-[(3S)-3-amino-3-carboxypropyl]-L-histidine-[translation elongation factor 2] + 4 S-adenosyl-L-methionine => 3 H+ (PROTON_CCO-CYTOSOL) + 4 S-adenosyl-L-homocysteine + a diphthine methyl ester-[translation elongation factor 2]. no name ENZRXN-23050, encoded by KUM65299.1.
Subsystem: diphthamide biosynthesis II (eukaryotes)

- methanethiol + O-acetyl-L-homoserine => acetate + L-methionine (MET_CCO-CYTOSOL) + H+ (PROTON_CCO-CYTOSOL). no name ENZRXN-21248, encoded by KUM59226.1.
Subsystem: S-methyl-5-thio-alpha-D-ribose 1-phosphate degradation II

- NAD(P)H + hydroxypyruvate + H+ (PROTON_CCO-CYTOSOL) => NAD(P)+ + D-glycerate. no name ENZRXN-3901, encoded by KUM57146.1.
- (S)-malyl-CoA <=> acetyl-CoA + glyoxylate. no name ENZRXN-18765, encoded by KUM61249.1.
Subsystem: formaldehyde assimilation I (serine pathway)

- 5-phospho-alpha-D-ribose 1-diphosphate + hypoxanthine => IMP + diphosphate. no name ENZRXN-3182, encoded by KUM58765.1.
Subsystem: adenine and adenosine salvage III

- S-adenosyl-L-methionine + H+ (PROTON_CCO-CYTOSOL) => CO2 + S-adenosyl 3-(methylthio)propylamine. no name ENZRXN-11862, encoded by KUM65110.1.
Subsystem: spermine biosynthesis

- D-gluconate 6-phosphate + NAD(P)+ => D-ribulose 5-phosphate + CO2 + NAD(P)H. phosphogluconate dehydrogenase [NAD(P)+-dependent, decarboxylating], encoded by KUM61145.1.
- phosphate (Pi_CCO-CYTOSOL) + D-xylulose 5-phosphate => H2O + D-glyceraldehyde 3-phosphate + acetyl phosphate. no name ENZRXN-13924, encoded by KUM58864.1.
Subsystem: heterolactic fermentation

- ATP (ATP_CCO-CYTOSOL) + ammonium (AMMONIUM_CCO-CYTOSOL) + L-aspartate (L-ASPARTATE_CCO-CYTOSOL) => diphosphate + L-asparagine (ASN_CCO-CYTOSOL) + AMP + H+ (PROTON_CCO-CYTOSOL). no name ENZRXN0-6318, encoded by KUM58035.1.
Subsystem: L-asparagine biosynthesis II

- H+ (PROTON_CCO-CYTOSOL) + phenylglyoxylate => CO2 + benzaldehyde. no name ENZRXN-2565, encoded by KUM63930.1 or KUM65856.1.
Subsystem: mandelate degradation I

- H+ (PROTON_CCO-CYTOSOL) + H2O + 2'-deoxycytidine (DEOXYCYTIDINE_CCO-CYTOSOL) => ammonium (AMMONIUM_CCO-CYTOSOL) + 2'-deoxyuridine (DEOXYURIDINE_CCO-CYTOSOL). no name ENZRXN66-337, encoded by KUM61175.1.
- thymidine (THYMIDINE_CCO-CYTOSOL) + phosphate (Pi_CCO-CYTOSOL) <=> thymine + 2-deoxy-alpha-D-ribose 1-phosphate. no name THYM-PHOSPH-ENZRXN, encoded by KUM56998.1.
Subsystem: pyrimidine deoxyribonucleosides degradation

- ammonium (AMMONIUM_CCO-CYTOSOL) + nicotinate adenine dinucleotide + ATP (ATP_CCO-CYTOSOL) => NAD+ + H+ (PROTON_CCO-CYTOSOL) + diphosphate + AMP. no name NAD-SYNTH-NH3-ENZRXN, no gene assigned.
Subsystem: aspartate superpathway

- NADH + 5-chlorosalicylate + 2 H+ (PROTON_CCO-CYTOSOL) + oxygen (OXYGEN-MOLECULE_CCO-CYTOSOL) => CO2 + 4-chlorocatechol + H2O + NAD+. 5-chlorosalicylate 1-monooxygenase, encoded by KUM65227.1.
- NADH + 2 H+ (PROTON_CCO-CYTOSOL) + 4-chlorosalicylate + oxygen (OXYGEN-MOLECULE_CCO-CYTOSOL) => 4-chlorocatechol + CO2 + NAD+ + H2O. 4-chlorosalicylate monooxygenase, encoded by KUM65227.1.
Subsystem: chlorosalicylate degradation

- FR-900098 + 2-oxoglutarate + oxygen (OXYGEN-MOLECULE_CCO-CYTOSOL) => succinate (SUC_CCO-CYTOSOL) + FR-33289 + CO2. no name ENZRXN-22378, encoded by KUM55466.1 or KUM61699.1.
Subsystem: FR-900098 and FR-33289 antibiotics biosynthesis

- 2 S-adenosyl-L-methionine + 2 a sulfurated [sulfur carrier] + a [lipoyl-carrier protein] N6-octanoyl-L-lysine + 2 a reduced [2Fe-2S] ferredoxin => 2 an oxidized [2Fe-2S] ferredoxin + 2 an unsulfurated [sulfur carrier] + 2 L-methionine (MET_CCO-CYTOSOL) + 2 5'-deoxyadenosine + a [lipoyl-carrier protein]-N6-lipoyl-L-lysine. no name ENZRXN0-1087, encoded by KUM61843.1.
Subsystem: lipoate biosynthesis and incorporation III (Bacillus)

- L-tyrosine (TYR_CCO-CYTOSOL) + oxygen (OXYGEN-MOLECULE_CCO-CYTOSOL) => H2O + dopaquinone. no name ENZRXN66-1711, encoded by KUM56340.1 or KUM65190.1.
Subsystem: L-dopa and L-dopachrome biosynthesis

- a sphingoid base + ATP (ATP_CCO-CYTOSOL) => ADP (ADP_CCO-CYTOSOL) + a sphingoid 1-phosphate + H+ (PROTON_CCO-CYTOSOL). no name ENZRXN-17725, encoded by KUM63970.1.
Subsystem: ceramide degradation

- oxalate + H+ (PROTON_CCO-CYTOSOL) <=> CO2 + formate. no name ENZRXN-18663, encoded by KUM57243.1.
Subsystem: oxalate degradation V

- a dihydroceramide + 2 a ferrocytochrome b5 + 2 H+ (PROTON_CCO-CYTOSOL) + oxygen (OXYGEN-MOLECULE_CCO-CYTOSOL) => 2 a ferricytochrome b5 + 2 H2O + a (4E)-sphing-4-enine ceramide. no name ENZRXN66-19855, encoded by KUM58818.1.
Subsystem: sphingolipid biosynthesis (mammals)

- trans-3-hydroxy-L-proline => H2O + H+ (PROTON_CCO-CYTOSOL) + 1-pyrroline-2-carboxylate. no name ENZRXN-22880, encoded by KUM58555.1.
Subsystem: trans-3-hydroxy-L-proline degradation

- H2O + NAD+ + 2-hydroxy-5-carboxymethylmuconate semialdehyde => NADH + 5-carboxymethyl-2-hydroxymuconate + 2 H+ (PROTON_CCO-CYTOSOL). no name ENZRXN-3004, encoded by KUM60706.1.
- succinate semialdehyde + H2O + NADP+ => succinate (SUC_CCO-CYTOSOL) + 2 H+ (PROTON_CCO-CYTOSOL) + NADPH. no name ENZRXN-12468, encoded by KUM56856.1 or KUM58997.1.
Subsystem: 4-hydroxyphenylacetate degradation

- NAD+ + 2-oxobutanoate + CoA => NADH + CO2 + propanoyl-CoA. no name ENZRXN-12526, encoded by KUM61108.1 and KUM59405.1 and KUM60216.1 and KUM60941.1.
Subsystem: 2-oxobutanoate degradation I

- anthraniloyl-CoA + oxygen (OXYGEN-MOLECULE_CCO-CYTOSOL) + 2 H+ (PROTON_CCO-CYTOSOL) + 2 NAD(P)H => H2O + 2-amino-5-oxocyclohex-1-enecarboxyl-CoA + 2 NAD(P)+. no name ENZRXN-15579, encoded by KUM55621.1 or KUM64110.1 or KUM64416.1.
Subsystem: anthranilate degradation II (aerobic)

- 4-guanidinobutanoate + H2O => urea (UREA_CCO-CYTOSOL) + 4-aminobutanoate (4-AMINO-BUTYRATE_CCO-CYTOSOL). no name ENZRXN-22919, encoded by KUM58637.1.
Subsystem: L-arginine degradation VIII (arginine oxidase pathway)

- trans-oct-2-enoyl-CoA + H2O => (R)-3-hydroxyoctanoyl-CoA. no name RXN-14276, encoded by KUM60236.1.
- (R)-3-hydroxyoctanoyl-CoA + NAD+ => H+ (PROTON_CCO-CYTOSOL) + 3-oxooctanoyl-CoA + NADH. no name RXN-14275, encoded by KUM64561.1.
Subsystem: 6-gingerol analog biosynthesis (engineered)